A KEGG organism pathway
Organism: Lacticaseibacillus zeae (Prokaryotes > Bacteria > Bacilli > Lacticaseibacillus)
The steps and any description are KEGG's general ones. This genome's genes are matched to them by orthology.

Reactions:
  1D-myo-Inositol 3-phosphate => myo-Inositol. 1D-myo-Inositol 3-phosphate + H2O <=> myo-Inositol + Orthophosphate (R01187, EC 3.1.3.25). Catalysed by myo-inositol-1(or 4)-monophosphatase: KG087_06325.
  Inositol 1-phosphate => myo-Inositol. Inositol 1-phosphate + H2O <=> myo-Inositol + Orthophosphate (R01185, EC 3.1.3.25). Catalysed by myo-inositol-1(or 4)-monophosphatase: KG087_06325.
  myo-Inositol <=> 2,4,6/3,5-Pentahydroxycyclohexanone. myo-Inositol + NAD+ <=> 2,4,6/3,5-Pentahydroxycyclohexanone + NADH + H+ (R01183, EC 1.1.1.18). Catalysed by myo-inositol 2-dehydrogenase / D-chiro-inositol 1-dehydrogenase: KG087_01155, iolG (KG087_01160).
  2,4,6/3,5-Pentahydroxycyclohexanone <=> 3D-3,5/4-Trihydroxycyclohexane-1,2-dione. 2,4,6/3,5-Pentahydroxycyclohexanone <=> 3D-3,5/4-Trihydroxycyclohexane-1,2-dione + H2O (R02782, EC 4.2.1.44). Catalysed by inosose dehydratase: iolE (KG087_01165).
  3D-3,5/4-Trihydroxycyclohexane-1,2-dione => 5-Deoxy-D-glucuronate. 3D-3,5/4-Trihydroxycyclohexane-1,2-dione + H2O <=> 5-Deoxy-D-glucuronate (R08603, EC 3.7.1.22). Catalysed by 3D-(3,5/4)-trihydroxycyclohexane-1,2-dione acylhydrolase (decyclizing): iolD (KG087_01150).
  5-Deoxy-D-glucuronate <=> 2-Deoxy-5-keto-D-gluconic acid (R08503, EC 5.3.1.30). Catalysed by 5-deoxy-glucuronate isomerase: iolB (KG087_01140).
  2-Deoxy-5-keto-D-gluconic acid => 2-Deoxy-5-keto-D-gluconic acid 6-phosphate. 2-Deoxy-5-keto-D-gluconic acid + ATP <=> 2-Deoxy-5-keto-D-gluconic acid 6-phosphate + ADP (R05661, EC 2.7.1.92). Catalysed by 5-dehydro-2-deoxygluconokinase: iolC (KG087_01145).
  2-Deoxy-5-keto-D-gluconic acid 6-phosphate => Glycerone phosphate + 3-Oxopropanoate. 2-Deoxy-5-keto-D-gluconic acid 6-phosphate <=> 3-Oxopropanoate + Glycerone phosphate (R05378, EC 4.1.2.29). Catalysed by 6-phospho-5-dehydro-2-deoxy-D-gluconate aldolase: KG087_01170.
  3-Oxopropanoate => Acetyl-CoA. 3-Oxopropanoate + CoA + NAD+ <=> Acetyl-CoA + CO2 + NADH + H+ (R00705, EC 1.2.1.18, 1.2.1.27). Catalysed by malonate-semialdehyde dehydrogenase (acetylating) / methylmalonate-semialdehyde dehydrogenase: KG087_01135.
  3-Oxopropanoate => Acetyl-CoA. 3-Oxopropanoate + CoA + NADP+ <=> Acetyl-CoA + CO2 + NADPH + H+ (R00706, EC 1.2.1.18). Catalysed by malonate-semialdehyde dehydrogenase (acetylating) / methylmalonate-semialdehyde dehydrogenase: KG087_01135.
  Glycerone phosphate => D-Glyceraldehyde 3-phosphate. D-Glyceraldehyde 3-phosphate <=> Glycerone phosphate (R01015, EC 5.3.1.1). Catalysed by triosephosphate isomerase (TIM): tpiA (KG087_04565).
  myo-Inositol 4-phosphate => myo-Inositol. myo-Inositol 4-phosphate + H2O <=> myo-Inositol + Orthophosphate (R01186, EC 3.1.3.25). Catalysed by myo-inositol-1(or 4)-monophosphatase: KG087_06325.
  1D-chiro-Inositol <=> 1-Keto-D-chiro-inositol. 1D-chiro-Inositol + NAD+ <=> 1-Keto-D-chiro-inositol + NADH + H+ (R09951, EC 1.1.1.369). Catalysed by myo-inositol 2-dehydrogenase / D-chiro-inositol 1-dehydrogenase: KG087_01155, iolG.
  1-Keto-D-chiro-inositol <=> 2,4,6/3,5-Pentahydroxycyclohexanone (R09952, EC 5.3.99.11). Catalysed by 2-keto-myo-inositol isomerase: KG087_01180.

The pathway described above: Inositol phosphate metabolism - Lacticaseibacillus zeae
KEGG pathway lze00562
Class: Metabolism > Carbohydrate metabolism
